Peptidoglycan biosynthesis in Thermotoga neapolitana DSM 4359

Class: Cell wall biogenesis. Proteins placed by automatic annotation (unreviewed entries).

Member: UDP-N-acetylmuramate dehydrogenase (EC 1.3.1.98). Genes: murB (CTN_0902, B9K7Z5)
  UDP-N-acetyl-alpha-D-muramate + NADP(+) = UDP-N-acetyl-3-O-(1-carboxyvinyl)-alpha-D-glucosamine + NADPH + H(+) [RHEA:12248]
Member: UDP-N-acetylglucosamine 1-carboxyvinyltransferase (EC 2.5.1.7). Genes: murA (CTN_0583, B9K726)
  phosphoenolpyruvate + UDP-N-acetyl-alpha-D-glucosamine = UDP-N-acetyl-3-O-(1-carboxyvinyl)-alpha-D-glucosamine + phosphate [RHEA:18681]
Member: UDP-N-acetylmuramoyl-tripeptide--D-alanyl-D-alanine ligase (EC 6.3.2.10). Genes: murF (CTN_0450, B9K6P3)
  D-alanyl-D-alanine + UDP-N-acetyl-alpha-D-muramoyl-L-alanyl-gamma-D-glutamyl-meso-2,6-diaminopimelate + ATP = UDP-N-acetyl-alpha-D-muramoyl-L-alanyl-gamma-D-glutamyl-meso-2,6-diaminopimeloyl-D-alanyl-D-alanine + ADP + phosphate + H(+) [RHEA:28374]
Other members. Genes: murE (CTN_0449, B9K6P2), murJ (CTN_0606, B9K749), CTN_0873 (B9K7W6)
